Pyruvate fermentation to lactate in Aedoeadaptatus ivorii

Class: Fermentation. Proteins placed by automatic annotation (unreviewed entries).

Sub-pathway: (S)-lactate from pyruvate
Step 1 of 1: L-lactate dehydrogenase (EC 1.1.1.27). Genes: ldh_1 (NCTC13079_00556, A0A448V0Q7)
  (S)-lactate + NAD(+) = pyruvate + NADH + H(+) [RHEA:23444]
